Pathway: Glutathione metabolism - 'Nostoc azollae' 0708
KEGG pathway naz00480
Organism: 'Nostoc azollae' 0708 (Prokaryotes > Bacteria > Cyanobacteriota > Trichormus)
Genes are placed on KEGG's reference pathway by orthology. The organism may not use every step.
Only part of this genome's gene assignments is listed here.
Class: Metabolism > Metabolism of other amino acids

Reactions
* gamma-L-Glutamyl-L-cysteine => Glutathione. ATP + gamma-L-Glutamyl-L-cysteine + Glycine <=> ADP + Orthophosphate + Glutathione (R00497, EC 6.3.2.3). Catalysed by glutathione synthase: Aazo_1904.
* NADPH + Glutathione disulfide => NADP+ + Glutathione. 2 Glutathione + NADP+ <=> Glutathione disulfide + NADPH + H+ (R00115, EC 1.8.1.7). Catalysed by glutathione reductase (NADPH): Aazo_3039.
* Cys-Gly => Glycine + L-Cysteine. Cys-Gly + H2O <=> L-Cysteine + Glycine (R00899, EC 3.4.11.1, 3.4.11.2). Catalysed by leucyl aminopeptidase: Aazo_2018; aminopeptidase N: Aazo_3784.
* R-S-Cysteinylglycine => S-Substituted L-cysteine + Glycine. R-S-Cysteinylglycine + H2O <=> S-Substituted L-cysteine + Glycine (R04951, EC 3.4.11.1, 3.4.11.2). Catalysed by leucyl aminopeptidase: Aazo_2018; aminopeptidase N: Aazo_3784.
* NADP+ => NADPH. Isocitrate + NADP+ <=> 2-Oxoglutarate + CO2 + NADPH + H+ (R00267, EC 1.1.1.42). Catalysed by isocitrate dehydrogenase: Aazo_1215.
* NADP+ => NADPH. 6-Phospho-D-gluconate + NADP+ <=> D-Ribulose 5-phosphate + CO2 + NADPH + H+ (R01528, EC 1.1.1.44). Catalysed by 6-phosphogluconate dehydrogenase: Aazo_1275.
* NADP+ => NADPH. beta-D-Glucose 6-phosphate + NADP+ <=> D-Glucono-1,5-lactone 6-phosphate + NADPH + H+ (R02736, EC 1.1.1.363, 1.1.1.49). Catalysed by glucose-6-phosphate 1-dehydrogenase: Aazo_1091.
